Glutathione metabolism in Erysipelotrichaceae bacterium 6 1 45
Subsystem of AGORA2 Erysipelotrichaceae bacterium 6 1 45, a genome-scale metabolic model of Erysipelotrichaceae bacterium 6 1 45, version 2.01. It holds 4 reactions and 8 genes.

reaction | equation | compartment | EC | gene rule | PMID
(5-Glutamyl)-peptide:amino-acid 5-glutamyltransferase | L-3-Cyanoalanine + L-glutamate + H+ <=> gamma-Glutamyl-beta-cyanoalanine + H2O | cytosol | 2.3.2.2 | HMPREF0981_RS02095 | -
(5-Glutamyl)-peptide:amino-acid 5-glutamyltransferase | L-3-Cyanoalanine + L-glutamate + 2 H+ => gamma-Glutamyl-3-aminopropiononitrile + CO2 + H2O | cytosol | 2.3.2.2 | HMPREF0981_RS02095 | -
Alanyl Aminopeptidase (Cys-Gly) | L-cysteinylglycine + H2O => L-cysteine + Glycine | cytosol | 3.4.11.1, 3.4.11.2, 3.4.11.23, 3.4.13.-, 3.4.13.18 | (HMPREF0981_RS02320 or HMPREF0981_RS16295) or (HMPREF0981_RS10445 or HMPREF0981_RS15295) or HMPREF0981_RS10585 or HMPREF0981_RS05485 or (HMPREF0981_RS13540 or HMPREF0981_RS05485) | -
Gamma-glutamyltransferase | L-cysteinylglycine + L-glutamate => Reduced glutathione + H2O | cytosol | 2.3.2.2 | HMPREF0981_RS02095 | -

Genes: HMPREF0981_RS02095, HMPREF0981_RS02320, HMPREF0981_RS16295, HMPREF0981_RS10445, HMPREF0981_RS15295, HMPREF0981_RS10585, HMPREF0981_RS05485, HMPREF0981_RS13540